Archaeal ribosomal proteins in Geovibrio thiophilus DSM 11263

Genome GCF_004087915.1 (Deferribacterota); 1 of 33 orthologous groups present.

- Rpl7Ae, Ribosomal protein L7Ae (RNA K-turn-binding protein) (COG1358): EP073_RS06580 (WP_128466367.1, 233 aa)
Not found in this genome: RPP1A (COG2058), RPL13 (COG4352), RPL14A (COG2163), RPL15A (COG1632), RPL18A (COG1727), RPL19A (COG2147), RPL20A (COG2157), RPL21A (COG2139), RPL24A (COG2075), RPL30E (COG1911), RPL31A (COG2097), Rpl32e (COG1717), RPL34A (COG2174), Rpl35A (COG2451), RPL43A (COG1997), RPL37A (COG2126), RPL39 (COG2167), RPL40A (COG1552), RPL42A (COG1631), RPS3A (COG1890), RPS4A (COG1471), RPS6A (COG2125), RPS8A (COG2007), RPS17A (COG1383), RPS19A (COG2238), RPS24A (COG2004), RPS25 (COG4901), RPS26B (COG4830), RPS27ae (COG1998), RPS27A (COG2051), RPS28A (COG2053), RPS30 (COG4919)
